L-kynurenine degradation in Ursus maritimus

Class: Amino-acid degradation. Proteins placed by automatic annotation (unreviewed entries).

Sub-pathway: L-alanine and anthranilate from L-kynurenine
Step 1 of 1: kynureninase (EC 3.7.1.3). Genes: KYNU (A0A384CGW2)
  L-kynurenine + H2O = anthranilate + L-alanine + H(+) [RHEA:16813]
  3-hydroxy-L-kynurenine + H2O = 3-hydroxyanthranilate + L-alanine + H(+) [RHEA:25143]
Step 1 of 1: kynureninase (EC 3.7.1.3). Genes: KYNU (A0A384CI56)
  3-hydroxy-L-kynurenine + H2O = 3-hydroxyanthranilate + L-alanine + H(+) [RHEA:25143]
  L-kynurenine + H2O = anthranilate + L-alanine + H(+) [RHEA:16813]

Sub-pathway: kynurenate from L-kynurenine
Step 1 of 2: kynurenine--oxoglutarate transaminase (EC 2.6.1.7); cysteine-S-conjugate beta-lyase (EC 4.4.1.13); kynurenine--glyoxylate transaminase (EC 2.6.1.63). Genes: KYAT3 (A0A8M1FHX5)
  L-kynurenine + 2-oxoglutarate = kynurenate + L-glutamate + H2O [RHEA:65560]
  an S-substituted L-cysteine + H2O = a thiol + pyruvate + NH4(+) [RHEA:18121]
  L-kynurenine + glyoxylate = kynurenate + glycine + H2O [RHEA:65896]
  3-hydroxy-L-kynurenine + glyoxylate = xanthurenate + glycine + H2O [RHEA:65900]
